A KEGG organism pathway
Organism: Parasphingorhabdus cellanae (Prokaryotes > Bacteria > Alphaproteobacteria > Parasphingorhabdus)
The steps and any description are KEGG's general ones. This genome's genes are matched to them by orthology.
Only part of this genome's gene assignments is listed here.

Reaction sequence 1:
1. D-Fructose 6-phosphate <=> D-Mannose 6-phosphate. D-Mannose 6-phosphate <=> D-Fructose 6-phosphate (R00772, EC 5.3.1.8). Catalysed by mannose-6-phosphate isomerase: J4G78_17160.
2. D-Mannose 6-phosphate <=> D-Mannose 1-phosphate (R01818, EC 5.4.2.8). Catalysed by phosphomannomutase: J4G78_10975.
3. D-Mannose 1-phosphate => GDP-mannose. GTP + D-Mannose 1-phosphate <=> Diphosphate + GDP-mannose (R00885, EC 2.7.7.13). Catalysed by mannose-1-phosphate guanylyltransferase: J4G78_17155.

Further reactions:
* GDP-mannose => GDP-4-dehydro-6-deoxy-D-mannose. GDP-mannose <=> GDP-4-dehydro-6-deoxy-D-mannose + H2O (R00888, EC 4.2.1.47). Catalysed by GDPmannose 4,6-dehydratase: gmd (J4G78_11430).
* D-Fructose 6-phosphate => D-Fructose 1,6-bisphosphate. ATP + D-Fructose 6-phosphate <=> ADP + D-Fructose 1,6-bisphosphate (R00756, EC 2.7.1.11). Catalysed by ATP-dependent phosphofructokinase / diphosphate-dependent phosphofructokinase: J4G78_17820.
* D-Fructose 1,6-bisphosphate => D-Fructose 6-phosphate. D-Fructose 1,6-bisphosphate + H2O <=> D-Fructose 6-phosphate + Orthophosphate (R00762, EC 3.1.3.11). Catalysed by fructose-1,6-bisphosphatase II / sedoheptulose-1,7-bisphosphatase: glpX (J4G78_06885).
* D-Fructose 6-phosphate <=> D-Fructose 1,6-bisphosphate. Diphosphate + D-Fructose 6-phosphate <=> Orthophosphate + D-Fructose 1,6-bisphosphate (R00764, EC 2.7.1.90). Catalysed by ATP-dependent phosphofructokinase / diphosphate-dependent phosphofructokinase: J4G78_17820.
* D-Fructose 1,6-bisphosphate <=> D-Glyceraldehyde 3-phosphate. D-Fructose 1,6-bisphosphate <=> Glycerone phosphate + D-Glyceraldehyde 3-phosphate (R01068, EC 4.1.2.13). Catalysed by fructose-bisphosphate aldolase, class I: J4G78_00075.
* D-Glyceraldehyde 3-phosphate <=> Glycerone phosphate (R01015, EC 5.3.1.1). Catalysed by triosephosphate isomerase (TIM): J4G78_00325.
* D-Fructose 1-phosphate <=> Glycerone phosphate + D-Glyceraldehyde (R02568, EC 4.1.2.13). Catalysed by fructose-bisphosphate aldolase, class I: J4G78_00075.
* D-Mannose => D-Mannose 6-phosphate. Protein N(pi)-phospho-L-histidine + D-Mannose <=> Protein histidine + D-Mannose 6-phosphate (R02630, EC 2.7.1.191). Catalysed by mannose PTS system EIIA component: J4G78_02200.
* 2-(alpha-D-Mannosyl)-3-phosphoglycerate => 2-O-(alpha-D-Mannosyl)-D-glycerate. 2-(alpha-D-Mannosyl)-3-phosphoglycerate + H2O <=> 2-O-(alpha-D-Mannosyl)-D-glycerate + Orthophosphate (R05790, EC 3.1.3.70). Catalysed by mannosyl-3-phosphoglycerate phosphatase: J4G78_08950.
* D-Allose 6-phosphate <=> D-Allulose 6-phosphate (R09030, EC 5.3.1.6). Catalysed by ribose 5-phosphate isomerase B: rpiB (J4G78_17500).

The pathway described above: Fructose and mannose metabolism - Parasphingorhabdus cellanae
KEGG pathway parj00051
Class: Metabolism > Carbohydrate metabolism

Modules complete in this genome:
* GDP-Man biosynthesis, Fru-6P => GDP-Man (M01000)
